Phosphonate and phosphinate metabolism in unclassified Oscillibacter (metagenomic species pangenome msp_0874)
Subsystem of Gut microbiome atlas model msp_0874, a genome-scale metabolic model of unclassified Oscillibacter (metagenomic species pangenome msp_0874). It holds 4 reactions.
The model file names no subsystems; reactions are grouped by the subsystem or pathway that their identifiers have in BiGG, VMH, KEGG or MetaCyc, so a group may be only a fragment of its pathway.

- Phosphoenolpyruvate => H+ + 3-Phosphonopyruvate in the cytosol. Phosphoenolpyruvate 2,3-phosphonomutase (EC 5.4.2.9), no gene assigned.
- CTP + H+ + 2-Trimethylaminoethylphosphonate <=> PPi + CMP-2-trimethylaminoethylphosphonate in the cytosol. CTP:choline-phosphate cytidylyltransferase (EC 2.7.7.15), no gene assigned.
- Pyruvate + Ciliatine <=> L-Alanine + Phosphonoacetaldehyde in the cytosol. (2-Aminoethyl)phosphonate:pyruvate aminotransferase (EC 2.6.1.37), no gene assigned.
- Acetyl-CoA + Demethylphosphinothricin <=> CoA + N-Adpt in the cytosol. acetyl-CoA:demethylphosphinothricin N-acetyltransferase (EC 2.3.1.-, 2.3.1.183), no gene assigned.